D-alanine biosynthesis in Psychrobacter immobilis

Class: Amino-acid biosynthesis. Proteins placed by automatic annotation (unreviewed entries).

Sub-pathway: D-alanine from L-alanine
Step 1 of 1: alanine racemase (EC 5.1.1.1). Genes: C8D84_102205 (A0A2V1ZXG9)
  L-alanine = D-alanine [RHEA:20249]
